Lysine metabolism in Ruminococcus bromii ERR2221220
Subsystem of AGORA2 Ruminococcus bromii ERR2221220, a genome-scale metabolic model of Ruminococcus bromii ERR2221220, version 2.01. It holds 7 reactions and 4 genes.

1. L,L-diaminopimelate aminotransferase, EC 2.6.1.83
   LL-2,6-Diaminoheptanedioate + 2-Oxoglutarate <-> L-glutamate + Water + proton + 2,3,4,5-Tetrahydrodipicolinate  (cytosol)
   Genes: ERR2221220.contigs.RAST.CDS.852

2. 2,3,4,5-Tetrahydrodipicolinate conversion to L-2-Amino-6-oxopimelate (spontaneous)
   Water + proton + 2,3,4,5-Tetrahydrodipicolinate -> L-2-Amino-6-oxopimelate  (cytosol)

3. L-2-Amino-6-oxopimelate conversion to 2,3,4,5-Tetrahydrodipicolinate (spontaneous)
   L-2-Amino-6-oxopimelate -> Water + proton + 2,3,4,5-Tetrahydrodipicolinate  (cytosol)

4. diaminopimelate decarboxylase, EC 4.1.1.20
   meso-2,6-Diaminoheptanedioate + proton -> Carbon dioxide + L-lysine  (cytosol)
   Genes: ERR2221220.contigs.RAST.CDS.2120 or ERR2221220.contigs.RAST.CDS.1206

5. lysine decarboxylase, EC 4.1.1.18
   proton + L-lysine -> 1,5-Diaminopentane + Carbon dioxide  (cytosol)
   Genes: ERR2221220.contigs.RAST.CDS.2140

6. dihydrodipicolinate synthase, EC 4.3.3.7
   L-Aspartate 4-semialdehyde + Pyruvate -> 2,3-Dihydrodipicolinate + 2 Water + proton  (cytosol)

7. dihydrodipicolinate reductase (NADPH), EC 1.3.1.26
   2,3-Dihydrodipicolinate + proton + Nicotinamide adenine dinucleotide phosphate - reduced -> Nicotinamide adenine dinucleotide phosphate + 2,3,4,5-Tetrahydrodipicolinate  (cytosol)

Genes: ERR2221220.contigs.RAST.CDS.852, ERR2221220.contigs.RAST.CDS.2120, ERR2221220.contigs.RAST.CDS.1206, ERR2221220.contigs.RAST.CDS.2140